Organism: Silvanigrella paludirubra. Proteins placed by automatic annotation (unreviewed entries).

Sub-pathway: adenosylcobalamin from cob(II)yrinate a,c-diamide
Step 2 of 7: corrinoid adenosyltransferase (EC 2.5.1.17). Genes: GCL60_08290 (A0A6N6VVW0)
  2 cob(II)yrinate a,c diamide + reduced [electron-transfer flavoprotein] + 2 ATP = 2 adenosylcob(III)yrinate a,c-diamide + 2 triphosphate + oxidized [electron-transfer flavoprotein] + 3 H(+) [RHEA:11528]
  2 cob(II)alamin + reduced [electron-transfer flavoprotein] + 2 ATP = 2 adenosylcob(III)alamin + 2 triphosphate + oxidized [electron-transfer flavoprotein] + 3 H(+) [RHEA:28671]
Step 5 of 7: adenosylcobinamide-phosphate guanylyltransferase (EC 2.7.7.62); adenosylcobinamide kinase (EC 2.7.1.156). Genes: GCL60_15490 (A0A6N6VSB7)
  adenosylcob(III)inamide phosphate + GTP + H(+) = adenosylcob(III)inamide-GDP + diphosphate [RHEA:22712]
  adenosylcob(III)inamide + ATP = adenosylcob(III)inamide phosphate + ADP + H(+) [RHEA:15769]
  adenosylcob(III)inamide + GTP = adenosylcob(III)inamide phosphate + GDP + H(+) [RHEA:15765]

Pathway: adenosylcobalamin biosynthesis (cofactor biosynthesis) in Silvanigrella paludirubra.
